# RNA processing > RNA surveillance > exosome complex > EXO9 core complex > component RRP41

Organism: Miscanthus sinensis
Source: MapMan bin assignment (PLAZA 5.0)

Genes assigned to this bin (3):
- Misin16G224200
- Misin17G237200
- Misin17G237500

Identifier: 16.4.1.1.2
Parent bin: RNA processing > RNA surveillance > exosome complex > EXO9 core complex
